One subsystem of 1931275.8 (emmamglass/ProbioticsAndWomensHealth), a genome-scale metabolic model of Neisseria dumasiana: 17 reactions and 20 genes.
The model file names no subsystems; reactions are grouped by the subsystem or pathway that their identifiers have in BiGG, VMH, KEGG or MetaCyc, so a group may be only a fragment of its pathway.
Gene identifiers with a prefix, such as pmr:PMI1528, appear to be sequence matches in KEGG and can belong to other species.

reaction | equation | compartment | EC | gene rule | PMID
Ribokinase | D-Ribose + ATP ⇌ ADP + H+ + ribose-5-phosphate | cytosol | 2.7.1.15 | pmr:PMI1528 or nzo:SAMEA4504057_2133 | -
5-phosphoribose isomerase | ribose-5-phosphate ⇌ D-Ribulose5-phosphate | cytosol | 5.3.1.6 | nzo:SAMEA4504057_1733 or dfg:B0537_15720 | -
Phosphogluconate Dehydrogenase (Decarboxylating) | NADP + 6-Phospho-D-gluconate ⇌ NADPH + CO2 + D-Ribulose5-phosphate | cytosol | 1.1.1.351, 1.1.1.44 | nzo:SAMEA4504057_0312 or mkr:MKOR_00050 | -
Erythrose-4-Phosphate Epimerase | D-Ribulose5-phosphate ⇌ D-Xylulose5-phosphate | cytosol | 5.1.3.1 | nzo:SAMEA4504057_1130 | -
Transketolase | D-Xylulose5-phosphate + alpha-D-Ribose 5-phosphate ⇌ Glyceraldehyde3-phosphate + Sedoheptulose7-phosphate | cytosol | 2.2.1.1 | nzo:SAMEA4504057_1422 | -
2-Dehydro-3-Deoxy-D-Gluconate-6-Phosphate D-Glyceraldehyde-3-Phosphate-Lyase | 2-Keto-3-deoxy-6-phosphogluconate ⇌ Pyruvate + Glyceraldehyde3-phosphate | cytosol | 4.1.2.-, 4.1.2.14 | nzo:SAMEA4504057_1622 | -
Transaldolase | Glyceraldehyde3-phosphate + Sedoheptulose7-phosphate ⇌ D-fructose-6-phosphate + D-Erythrose4-phosphate | cytosol | 2.2.1.2 | nzo:SAMEA4504057_0595 | -
D-Fructose 6-phosphate:D-glyceraldehyde-3-phosphate glycolaldehyde transferase | D-Xylulose5-phosphate + D-Erythrose4-phosphate ⇌ Glyceraldehyde3-phosphate + 6-O-phosphonato-beta-D-fructofuranose | cytosol | 2.2.1.1 | nzo:SAMEA4504057_1422 | -
2-Deoxy-D-Ribose-5-Phosphate Acetaldehyde-Lyase (D-Glyceraldehyde-3-Phosphate-Forming) | deoxyribose-5-phosphate ⇌ Acetaldehyde + Glyceraldehyde3-phosphate | cytosol | 4.1.2.4 | tid:Thein_0176 | -
5-phosphoribose pyrophosphorylase | ATP + ribose-5-phosphate ⇌ AMP + H+ + PRPP | cytosol | 2.7.6.1 | nzo:SAMEA4504057_2006 | -
Deoxyribokinase | deoxyribose-5-phosphate + ADP + H+ ⇌ Thyminose + ATP | cytosol | 2.7.1.15 | pmr:PMI1528 or nzo:SAMEA4504057_2133 | -
ATP:(R)-glycerate 2-phosphotransferase | ATP + Glycerate ⇌ ADP + H+ + 2-Phospho-D-glycerate | cytosol | 2.7.1.-, 2.7.1.165, 2.7.1.31 | lmir:NCTC12852_00916 or tni:TVNIR_3182 | -
Phosphoglucomutase | Ribose 1-phosphate ⇌ alpha-D-Ribose 5-phosphate | cytosol | 5.4.2.2, 5.4.2.7 | nwe:SAMEA3174300_0446 or salx:SALLE_v1c03860 | -
Gluconokinase | GLCN + ATP ⇌ ADP + H+ + 6-Phospho-D-gluconate | cytosol | 2.7.1.12 | nzo:SAMEA4504057_2319 | -
6-Phospho-D-gluconate hydro-lyase(2-dehydro-3-deoxy-6-phospho-D-gluconate-forming) | 6-Phospho-D-gluconate → 2-Dehydro-3-deoxy-D-galactonate 6-phosphate + H2O | cytosol | 4.2.1.12 | nzo:SAMEA4504057_1621 | -
6-Phosphogluconolactonase | 6-phospho-D-glucono-1-5-lactone + H2O ⇌ H+ + 6-Phospho-D-gluconate | cytosol | 3.1.1.31 | nzo:SAMEA4504057_1619 | -
6-phosphoglucose dehydrogenase | NADP + beta-D-Glucose 6-phosphate ⇌ NADPH + H+ + 6-phospho-D-glucono-1-5-lactone | cytosol | 1.1.1.49 | nzo:SAMEA4504057_1620 | -

Genes: nzo:SAMEA4504057_1733, dfg:B0537_15720, pmr:PMI1528, nzo:SAMEA4504057_2133, lmir:NCTC12852_00916, tni:TVNIR_3182, nzo:SAMEA4504057_1621, nzo:SAMEA4504057_1619, nzo:SAMEA4504057_1622, nwe:SAMEA3174300_0446, salx:SALLE_v1c03860, nzo:SAMEA4504057_0312, mkr:MKOR_00050, nzo:SAMEA4504057_2319, nzo:SAMEA4504057_0595, nzo:SAMEA4504057_1422, nzo:SAMEA4504057_1130, nzo:SAMEA4504057_1620, nzo:SAMEA4504057_2006, tid:Thein_0176

Subsystem: Pentose phosphate pathway